1241982.8 (emmamglass/ProbioticsAndWomensHealth): Glutathione metabolism
Organism: Chryseobacterium nakagawai
9 reactions and 25 genes.
The model file names no subsystems; reactions are grouped by the subsystem or pathway that their identifiers have in BiGG, VMH, KEGG or MetaCyc, so a group may be only a fragment of its pathway.
The model names genes by KEGG entries, such as cnk:EG343_23185. These are probably homologs, not this organism's own genes.

1. (5-Glutamyl)-peptide:amino-acid 5-glutamyltransferase, EC 2.3.2.2
   R-S-Glutathione + H2O <=> R-S-Cysteinylglycine + L-Glutamate  (cytosol)
   Genes: cnk:EG343_23185

2. Gamma-Glutamylcysteine Synthetase, EC 6.3.2.2
   ATP + L-Glutamate + L-Cysteine => gamma-Glutamylcysteine + ADP + Phosphate + H+  (cytosol)
   Genes: cnk:EG343_02850 or hcv:FTV88_0636

3. Glutathione Synthase, EC 6.3.2.3
   ATP + Glycine + gamma-Glutamylcysteine => ADP + Phosphate + GSH + H+  (cytosol)
   Genes: bsto:C0V70_03600

4. Glutathione:L-Amino-Acid 5-Glutamyltransferase, EC 2.3.2.2
   L-Amino acid + GSH <=> (5-L-Glutamyl)-L-amino acid + Cys-Gly  (cytosol)
   Genes: cnk:EG343_23185

5. L-cysteinylglycine dipeptidase, EC 3.4.11.1, 3.4.11.2, 3.4.11.23
   Cys-Gly + H2O <=> L-Cysteine + Glycine  (cytosol)
   Genes: nur:ATY38_14835 or cnk:EG343_19010 or tid:Thein_1728 or cnk:EG343_02830 or ial:IALB_2321 or leb:G7066_01435 or spon:HME9304_03283 or als:DJ013_14210 or nco:AAW31_09975 or fbe:FF125_05305 or tav:G4V39_07670 or cnk:EG343_07600 or cma:Cmaq_0930 or cnk:EG343_24680 or fpf:DCC35_04230 or nii:Nit79A3_1360 or asx:CDL62_03600

6. Cytosol Aminopeptidase, EC 3.4.11.1, 3.4.11.2, 3.4.11.23
   R-S-Cysteinylglycine + H2O <=> Glycine + R-S-Alanine  (cytosol)
   Genes: nur:ATY38_14835 or cnk:EG343_19010 or tid:Thein_1728 or cnk:EG343_02830 or ial:IALB_2321 or leb:G7066_01435 or spon:HME9304_03283 or als:DJ013_14210 or nco:AAW31_09975 or fbe:FF125_05305 or tav:G4V39_07670 or cnk:EG343_07600 or cma:Cmaq_0930 or cnk:EG343_24680 or fpf:DCC35_04230 or nii:Nit79A3_1360 or asx:CDL62_03600

7. Glutathione Gamma-Glutamylaminopeptidase, EC 2.3.2.2, 3.4.19.13
   H2O + GSH <=> L-Glutamate + Cys-Gly  (cytosol)
   Genes: cnk:EG343_23185

8. GLUTATHIONE PEROXIDASE 6, EC 1.11.1.9
   H2O2 + 2 GSH => 2 H2O + Oxidized glutathione  (cytosol)
   Genes: pbq:C3V37_04215 or cnk:EG343_02290 or vdn:NCTC11831_01876

9. Isocitrate Dehydrogenase (Nadp+), EC 1.1.1.42
   NADP + Isocitrate => NADPH + CO2 + 2-Oxoglutarate  (cytosol)
   Genes: cnk:EG343_04470

Genes: nur:ATY38_14835, cnk:EG343_19010, tid:Thein_1728, cnk:EG343_02830, ial:IALB_2321, leb:G7066_01435, spon:HME9304_03283, als:DJ013_14210, nco:AAW31_09975, fbe:FF125_05305, tav:G4V39_07670, cnk:EG343_07600, cma:Cmaq_0930, cnk:EG343_24680, fpf:DCC35_04230, nii:Nit79A3_1360, asx:CDL62_03600, cnk:EG343_02850, hcv:FTV88_0636, cnk:EG343_23185, pbq:C3V37_04215, cnk:EG343_02290, vdn:NCTC11831_01876, cnk:EG343_04470, bsto:C0V70_03600